Organism: Opisthorchis felineus. Proteins placed by automatic annotation (unreviewed entries).

Sub-pathway: (S)-3-hydroxy-3-methylglutaryl-CoA from 3-isovaleryl-CoA
Step 2 of 3: methylcrotonoyl-CoA carboxylase (EC 6.4.1.4). Genes: CRM22_008595 (A0A4S2LAJ1)
  3-methylbut-2-enoyl-CoA + hydrogencarbonate + ATP = 3-methyl-(2E)-glutaconyl-CoA + ADP + phosphate + H(+) [RHEA:13589]

Pathway: L-leucine degradation (amino-acid degradation) in Opisthorchis felineus.
